Organism: Phyllostachys edulis
Source: MapMan bin assignment (PLAZA 5.0)

Component PIG-K (3):
PH02Gene06115, PH02Gene41770, PH02Gene34106

Component PIG-S (1):
PH02Gene09438

Component PIG-T (2):
PH02Gene38011, PH02Gene33700

Component PIG-U (2):
PH02Gene03839 PH02Gene24211

Component GAA1 (2):
PH02Gene36461, PH02Gene45010

MapMan bin: Protein modification > lipidation > glycophosphatidylinositol (GPI) anchor addition > GPI transamidase complex
Identifier: 18.3.4.2
Parent bin: Protein modification > lipidation > glycophosphatidylinositol (GPI) anchor addition
Child terms with annotated genes: Protein modification > lipidation > glycophosphatidylinositol (GPI) anchor addition > GPI transamidase complex > component PIG-K (3); Protein modification > lipidation > glycophosphatidylinositol (GPI) anchor addition > GPI transamidase complex > component PIG-S (1); Protein modification > lipidation > glycophosphatidylinositol (GPI) anchor addition > GPI transamidase complex > component PIG-T (2); Protein modification > lipidation > glycophosphatidylinositol (GPI) anchor addition > GPI transamidase complex > component PIG-U (2); Protein modification > lipidation > glycophosphatidylinositol (GPI) anchor addition > GPI transamidase complex > component GAA1 (2)
